MapMan bin: Protein biosynthesis > organelle machinery > mitochondrial ribosome
Species: Triticum dicoccoides
Database: MapMan bin assignment (PLAZA 5.0)
Identifier: 17.7.1
Parent bin: Protein biosynthesis > organelle machinery
Child terms with annotated genes: Protein biosynthesis > organelle machinery > mitochondrial ribosome > large ribosomal subunit proteome (94); Protein biosynthesis > organelle machinery > mitochondrial ribosome > small ribosomal subunit proteome (74); Protein biosynthesis > organelle machinery > mitochondrial ribosome > mitochondrial ribosome-associated proteins (5)

Protein biosynthesis > organelle machinery > mitochondrial ribosome > large ribosomal subunit proteome (94):
- LOC119272084 (60S ribosomal protein L2, mitochondrial-like)
- LOC119357021 (50S ribosomal protein HLP, mitochondrial-like)
- LOC119317828 (60S ribosomal protein L6, mitochondrial-like)
- TRIDC6AG009100
- TRIDC7BG057140
- TRIDC2BG051020
- LOC119354874 (50S ribosomal protein L27-like)
- LOC119324635 (60S ribosomal protein L6, mitochondrial-like)
- LOC119320560 (50S ribosomal protein L11-like)
- TRIDC3BG057970
- TRIDC5BG071890
- TRIDC2BG032270
- LOC119297093 (60S ribosomal protein L6, mitochondrial-like)
- TRIDC3BG028100
- LOC119330229 (60S ribosomal protein L2, mitochondrial-like)
- TRIDC6BG053790
- LOC119353033 (uncharacterized LOC119353033)
- TRIDC4AG040390
- TRIDC5AG066860
- LOC119349471 (60S ribosomal protein L2, mitochondrial-like)
- LOC119295301 (50S ribosomal protein L19, chloroplastic-like)
- TRIDC1BG066780
- LOC119298925 (50S ribosomal protein HLP, mitochondrial-like)
- LOC119294720 (50S ribosomal protein L18-like)
- TRIDC3AG022560
- LOC119368985 (60S ribosomal protein L5, mitochondrial-like)
- TRIDC2BG065650
- TRIDC3BG045230
- TRIDC4AG063600
- TRIDC2BG008880
- LOC119287796 (50S ribosomal protein L20-like)
- LOC119294979 (50S ribosomal protein L7/L12-like)
- LOC119268817 (50S ribosomal protein L15-like)
- LOC119338409 (uncharacterized LOC119338409)
- LOC119268377 (50S ribosomal protein L11-like)
- TRIDC7BG037240
- TRIDC6BG057490
- TRIDC3AG051400
- LOC119310119 (50S ribosomal protein L4-like)
- TRIDC1BG065730
- LOC119329887 (60S ribosomal protein L5, mitochondrial-like)
- LOC119362316 (50S ribosomal protein L10, chloroplastic-like)
- TRIDC2AG061790
- LOC119267796 (50S ribosomal protein L27-like)
- LOC119295618 (50S ribosomal protein L24-like)
- TRIDC2AG020210
- TRIDC1BG056240
- TRIDC7AG049220
- LOC119286194 (50S ribosomal protein L24-like)
- TRIDC1AG057110
- LOC119274848 (39S ribosomal protein L47, mitochondrial-like)
- TRIDC5AG073050
- LOC119311149 (50S ribosomal protein L10, chloroplastic-like)
- TRIDC4AG014320
- LOC119271382 (60S ribosomal protein L5, mitochondrial-like)
- TRIDC7AG006360
- TRIDC1AG042640
- TRIDC2AG028550
- LOC119281411 (uncharacterized LOC119281411)
- LOC119323764 (50S ribosomal protein L4-like)
- TRIDC5AG037790
- TRIDC3AG024380
- LOC119330140 (uncharacterized LOC119330140)
- TRIDC3BG073990
- TRIDC6BG067910
- LOC119286470 (50S ribosomal protein L19, chloroplastic-like)
- LOC119320152 (50S ribosomal protein L10, chloroplastic-like)
- LOC119366282 (50S ribosomal protein HLP, mitochondrial-like)
- TRIDC6AG058080
- TRIDC4AG039230
- TRIDC3BG027730
- LOC119327377 (60S ribosomal protein L5, mitochondrial-like)
- LOC119323550 (50S ribosomal protein L7/L12-like)
- LOC119331543 (50S ribosomal protein L19, chloroplastic-like)
- TRIDC3BG050100
- LOC119307222 (50S ribosomal protein HLP, mitochondrial-like)
- TRIDC3BG027010
- LOC119276881 (50S ribosomal protein L20-like)
- TRIDC4BG035770
- TRIDC3BG080470
- TRIDC4BG057760
- LOC119316420 (50S ribosomal protein L7/L12-like)
- LOC119288213 (60S ribosomal protein L5, mitochondrial-like)
- TRIDC1AG056030
- TRIDC1AG049510
- LOC119368684 (60S ribosomal protein L5, mitochondrial-like)
- TRIDC7BG044640
- LOC119268924 (50S ribosomal protein L20-like)
- TRIDC5BG016020
- TRIDC1BG011870
- TRIDC3AG044210
- TRIDC4BG008720
- LOC119349118 (50S ribosomal protein L20-like)
- TRIDC7AG045300

Protein biosynthesis > organelle machinery > mitochondrial ribosome > small ribosomal subunit proteome (74):
LOC119316546, TRIDC2BG070010, TRIDC7AG054030, TRIDC1AG001130, TRIDC3BG001740, TRIDC7BG024480, TRIDC2BG019560, LOC119292356, TRIDC4AG062600, TRIDC3BG079480, LOC119321988, TRIDC2AG080310, LOC119278207, LOC119278995, TRIDC4AG057060, LOC119337229, LOC119280943, LOC119302126, TRIDC5AG046800, TRIDC3AG075330, LOC119275466, LOC119334601, LOC119356469, TRIDC3AG065520, LOC119278996,
LOC119353492, TRIDC2BG041060, TRIDC6BG057290, LOC119335267, TRIDC4AG067640, TRIDC3BG005580, TRIDC2BG031440, TRIDC7AG059830, LOC119307345, LOC119296882, TRIDC5AG025920, LOC119281452, TRIDC5BG016040, TRIDC1BG061260, TRIDC1AG025770, LOC119282169, LOC119266792, TRIDC4AG042390, TRIDC7BG068970, TRIDC3AG004830, TRIDC1BG023440, TRIDC3AG075320, TRIDC1BG031250, TRIDC5BG081490, LOC119323490,
TRIDC5BG027070, TRIDC4BG041940, LOC119331341, TRIDC4BG024190, TRIDC3AG024100, LOC119267589, TRIDC5BG008350, LOC119301640, LOC119342037, LOC119273474, TRIDC5AG060080, LOC119349599, TRIDC5AG006680, LOC119310922, TRIDC3AG040070, LOC119338396, TRIDC6AG029490, TRIDC2BG088430, TRIDC3BG017110, LOC119274481, TRIDC6AG055070, TRIDC4BG006590, TRIDC2AG040470, TRIDC7AG072890

Protein biosynthesis > organelle machinery > mitochondrial ribosome > mitochondrial ribosome-associated proteins (5):
TRIDC2BG049520, LOC119277255, LOC119269258, LOC119363041, LOC119353864
